Glycosylphosphatidylinositol-anchor biosynthesis in Colletotrichum musicola

Class: Glycolipid biosynthesis. Proteins placed by automatic annotation (unreviewed entries).

Other members. Genes: CMUS01_15325 (A0A8H6IY63), CMUS01_14802 (A0A8H6J1A2), CMUS01_14810 (A0A8H6J220), CMUS01_09809 (A0A8H6K662), CMUS01_07400 (A0A8H6KGS3), CMUS01_05485 (A0A8H6KSE0), CMUS01_12284 (A0A8H6N1V2), CMUS01_07377 (A0A8H6NFC6), CMUS01_04033 (A0A8H6NPH3), CMUS01_02578 (A0A8H6NUL7), CMUS01_02365 (A0A8H6NV11), CMUS01_02214 (A0A8H6NVB7), CMUS01_02246 (A0A8H6NVJ5), CMUS01_00661 (A0A8H6NYF7), CMUS01_00967 (A0A8H6U919), CMUS01_00033 (A0A8H6U9E7)
